L-arabinose degradation via L-ribulose in Euzebyella marina

Class: Carbohydrate degradation. Proteins placed by automatic annotation (unreviewed entries).

Sub-pathway: D-xylulose 5-phosphate from L-arabinose (bacterial route)
Step 1 of 3: L-arabinose isomerase (EC 5.3.1.4). Genes: araA (D1013_18610, A0A3G2LAL8)
  beta-L-arabinopyranose = L-ribulose [RHEA:14821]
Step 2 of 3: ribulokinase (EC 2.7.1.16). Genes: araB (D1013_18625, A0A3G2LAG8)
  D-ribulose + ATP = D-ribulose 5-phosphate + ADP + H(+) [RHEA:17601]
  L-ribulose + ATP = L-ribulose 5-phosphate + ADP + H(+) [RHEA:22072]
